Gut microbiome atlas model msp_1255: alpha-Linolenic acid metabolism
Organism: unclassified Faecalibacterium (metagenomic species pangenome msp_1255)
3 reactions.
The model file names no subsystems; reactions are grouped by the subsystem or pathway that their identifiers have in BiGG, VMH, KEGG or MetaCyc, so a group may be only a fragment of its pathway.

1. rxn07679, EC 4.2.1.17, 4.2.1.74
   H2O + trans-2-Enoyl-OPC8-CoA -> 3-Hydroxy-OPC8-CoA  (cytosol)

2. rxn07683, EC 4.2.1.17, 4.2.1.74
   H2O + trans-2-Enoyl-OPC6-CoA -> 3-Hydroxy-OPC6-CoA  (cytosol)

3. rxn07687, EC 4.2.1.17, 4.2.1.74
   H2O + trans-2-Enoyl-OPC4-CoA -> 3-Hydroxy-OPC4-CoA  (cytosol)